Arginine biosynthesis - Salinivibrio sp. YCSC6
KEGG pathway saly00220
Organism: Salinivibrio sp. YCSC6 (Prokaryotes > Bacteria > other Gammaproteobacteria > Salinivibrio)
The steps and any description are KEGG's general ones. This genome's genes are matched to them by orthology.
Class: Metabolism > Amino acid metabolism

Arginine biosynthesis, ornithine => arginine (module M00844, complete in this genome):
Step 1: Carbamoyl phosphate + L-Ornithine => L-Citrulline. Carbamoyl phosphate + L-Ornithine <=> Orthophosphate + L-Citrulline (R01398, EC 2.1.3.3). Catalysed by ornithine carbamoyltransferase: argF (E8E00_01660), argF (E8E00_11650).
Step 2: L-Citrulline + L-Aspartate => N-(L-Arginino)succinate. ATP + L-Citrulline + L-Aspartate <=> AMP + Diphosphate + N-(L-Arginino)succinate (R01954, EC 6.3.4.5). Catalysed by argininosuccinate synthase: E8E00_12465.
Step 3: N-(L-Arginino)succinate => L-Arginine + Fumarate. N-(L-Arginino)succinate <=> Fumarate + L-Arginine (R01086, EC 4.3.2.1). Catalysed by argininosuccinate lyase / amino-acid N-acetyltransferase: argH (E8E00_12460).

Ornithine-ammonia cycle (module M00978, partly present):
Step 1: Ammonia => L-Glutamine. ATP + L-Glutamate + Ammonia <=> ADP + Orthophosphate + L-Glutamine (R00253, EC 6.3.1.2). Catalysed by glutamine synthetase: E8E00_00385.
Step 2: L-Glutamine => Carbamoyl phosphate. 2 ATP + L-Glutamine + HCO3- + H2O <=> 2 ADP + Orthophosphate + L-Glutamate + Carbamoyl phosphate (R00575, EC 6.3.5.5). Catalysed by carbamoyl-phosphate synthase large subunit: carB (E8E00_02050), E8E00_04330; carbamoyl-phosphate synthase small subunit: carA (E8E00_02045).
Step 3: Carbamoyl phosphate => L-Citrulline. Reaction R01398 (argF), as in step 1 of module M00844.
Step 4: L-Citrulline => N-(L-Arginino)succinate. Reaction R01954 (E8E00_12465), as in step 2 of module M00844.
Step 5: N-(L-Arginino)succinate => L-Arginine. Reaction R01086 (argH), as in step 3 of module M00844.
Step 6: L-Arginine => CO2 + Ammonia. Reaction R13308. No gene is listed for this step.

Ornithine biosynthesis, glutamate => ornithine (module M00028, partly present):
Step 1: L-Glutamate => N-Acetyl-L-glutamate. Acetyl-CoA + L-Glutamate <=> CoA + N-Acetyl-L-glutamate (R00259, EC 2.3.1.1). Catalysed by argininosuccinate lyase / amino-acid N-acetyltransferase: argH; amino-acid N-acetyltransferase: E8E00_10435.
Step 2: N-Acetyl-L-glutamate => N-Acetyl-L-glutamate 5-phosphate. ATP + N-Acetyl-L-glutamate <=> ADP + N-Acetyl-L-glutamate 5-phosphate (R02649, EC 2.7.2.8). Catalysed by acetylglutamate kinase: argB (E8E00_12470).
Step 3: N-Acetyl-L-glutamate 5-phosphate => N-Acetyl-L-glutamate 5-semialdehyde. N-Acetyl-L-glutamate 5-semialdehyde + Orthophosphate + NADP+ <=> N-Acetyl-L-glutamate 5-phosphate + NADPH + H+ (R03443, EC 1.2.1.38). Catalysed by N-acetyl-gamma-glutamyl-phosphate reductase: argC (E8E00_12475).
Step 4: N-Acetyl-L-glutamate 5-semialdehyde => N-Acetylornithine. N-Acetylornithine + 2-Oxoglutarate <=> N-Acetyl-L-glutamate 5-semialdehyde + L-Glutamate (R02283, EC 2.6.1.11). Catalysed by acetylornithine/N-succinyldiaminopimelate aminotransferase: E8E00_12350.
Step 5: N-Acetylornithine => L-Ornithine. Reaction R00669 or R02282. No gene is listed for this step.

Further reactions:
L-Glutamate <=> Ammonia. L-Glutamate + NAD+ + H2O <=> 2-Oxoglutarate + Ammonia + NADH + H+ (R00243, EC 1.4.1.2). Catalysed by glutamate dehydrogenase: E8E00_06650.
Ammonia <=> Carbamoyl phosphate. ATP + Ammonia + HCO3- <=> ADP + Carbamoyl phosphate + H2O (R00150, EC 2.7.2.2). Catalysed by carbamate kinase: arcC (E8E00_01665).
L-Arginine <=> L-Citrulline. L-Arginine + H2O <=> L-Citrulline + Ammonia (R00552, EC 3.5.3.6). Catalysed by arginine deiminase: arcA (E8E00_01670), arcA (E8E00_11575).
L-Glutamine => Ammonia. L-Glutamine + H2O <=> L-Glutamate + Ammonia (R00256, EC 3.5.1.2, 6.3.5.5). Catalysed by glutaminase: glsB (E8E00_11070); carbamoyl-phosphate synthase large subunit: carB, E8E00_04330; carbamoyl-phosphate synthase small subunit: carA.
2-Oxoglutarate => L-Glutamate. L-Alanine + 2-Oxoglutarate <=> Pyruvate + L-Glutamate (R00258, EC 2.6.1.2). Catalysed by alanine-synthesizing transaminase: E8E00_03455.
2-Oxoglutarate => L-Glutamate. L-Aspartate + 2-Oxoglutarate <=> Oxaloacetate + L-Glutamate (R00355, EC 2.6.1.1). Catalysed by aspartate aminotransferase: E8E00_13985.

Modules complete in this genome:
Arginine biosynthesis, ornithine => arginine (M00844)
